Organism: Prunus mume
Source: PlantRegMap
Method: promoter motif matches that lie in conserved elements or pass the FunTFBS conservation filter

Targets with a functional binding site (FunTFBS) (6):
LOC103339253, LOC107881358, LOC103338540, LOC103326707, LOC103329019, LOC103339534

Targets with a motif in a conserved element (123):
LOC103326984, LOC103322154, LOC103334346, LOC103336712, LOC103341492, LOC103337613, LOC103337951, LOC103327934, LOC103319858, LOC103339438, LOC103338920, LOC103337592, LOC103337272, LOC103325108, LOC103340015, LOC103322846, TRNAM-CAU, LOC103333780, LOC103338314, LOC103343475, LOC103324315, LOC103322838, LOC103331933, LOC103334617, LOC103325252,
LOC103334491, LOC103328244, LOC103339445, LOC103329591, LOC103339007, LOC103338675, TRNAT-AGU, LOC103319820, LOC103338598, LOC103341264, LOC103325790, LOC103341515, LOC103338327, LOC103328508, LOC103323647, LOC103340039, LOC103335333, LOC103321841, LOC103328873, LOC103327926, LOC103324314, LOC103325439, LOC103338699, LOC103338420, LOC103342094,
LOC103341880, LOC103334067, LOC103331685, LOC103329017, LOC103336679, LOC103327196, LOC103337547, LOC103338677, LOC103338047, LOC103331889, LOC107881263, LOC103333806, LOC103339324, LOC103320559, LOC103320550, LOC103341368, LOC103336266, LOC103320359, LOC103338147, LOC103338665, LOC103320869, LOC107881741, LOC103322917, LOC103328798, LOC103328750,
LOC103334426, LOC103329341, LOC103340028, LOC103334127, LOC103325135, LOC103340056, LOC103339724, LOC103343476, LOC103342867, LOC103325574, LOC103321419, LOC103338315, LOC103334420, LOC103332586, LOC103321501, LOC103332390, LOC103336305, LOC103340322, LOC103333182, LOC103337550, LOC103318835, LOC103320262, LOC103342365, LOC107881344, LOC103323038,
LOC103339759, LOC103331929, LOC103343114, LOC103340735, LOC103324536, LOC103336885, LOC103332908, LOC103324339, LOC103321595, LOC103333299, LOC103325228, LOC103330056, LOC103342298, LOC103320184, LOC103335489, LOC103329755, LOC103330284, LOC103337678, LOC103341493, LOC103323674, LOC107880549, LOC103334225, LOC103319944

Regulon: LOC103341251 targets
Product: bHLH transcription factor RHL1-like
